Organism: Oryza sativa Japonica Group
Source: MapMan bin assignment (MapMan store resource 541)

Genes assigned to this bin (2):
- LOC4338401 (uncharacterized LOC4338401)
- LOC4350155 (uncharacterized LOC4350155)

MapMan bin: Protein biosynthesis > organelle machinery > plastidial ribosome biogenesis > rRNA maturation > endoribonuclease (RNC3/4)
Identifier: 17.6.2.1.5
Parent bin: Protein biosynthesis > organelle machinery > plastidial ribosome biogenesis > rRNA maturation
